Protein homeostasis > ubiquitin-proteasome system > 26S proteasome > 20S core particle > beta-type components > component beta type-4
Cenchrus purpureus, MapMan bin assignment (PLAZA 5.0)

Identifier: 19.2.5.1.2.4
Parent bin: Protein homeostasis > ubiquitin-proteasome system > 26S proteasome > 20S core particle > beta-type components

Genes assigned to this bin (2):
- GWHGAORA051355
- GWHGAORA019286
